Urate degradation in Cyphellophora europaea CBS 101466

Class: Purine metabolism. Proteins placed by automatic annotation (unreviewed entries).

Sub-pathway: (S)-allantoin from urate
Step 1 of 3: factor independent urate hydroxylase (EC 1.7.3.3). Genes: HMPREF1541_01782 (W2S216)
  urate + O2 + H2O = 5-hydroxyisourate + H2O2 [RHEA:21368]
